4 hydroxyphenylacetate catabolism in Microbacterium indicum DSM 19969
Subsystem of EMBL GEMs Microbacterium indicum DSM 19969, a genome-scale metabolic model of Microbacterium indicum DSM 19969. It holds 7 reactions and 2 genes.
The model file names no subsystems; reactions are grouped by the subsystem or pathway that their identifiers have in BiGG, VMH, KEGG or MetaCyc, so a group may be only a fragment of its pathway.

1. 4 hydroxyphenylacetate 3 monooxygenase nadh (HPA3MO), EC 1.14.14.9
   H+ + NADH + O2 + 4-Hydroxyphenylacetate -> H2O + NAD+ + 3-4-Dihydroxyphenylacetate  (cytosol)
   Genes: WP_051171929.1

2. 3 4 dihydroxyphenylacetate 2 3 dioxygenase (DHPDO), EC 1.13.11.15
   O2 + 3-4-Dihydroxyphenylacetate -> H+ + 2-Hydroxy-5-carboxymethylmuconate-Semialdehyde  (cytosol)

3. 4 carboxy 2 hydroxymuconate 6 semialdehyde dehydrogenase (CMCMSAD), EC 1.2.1.60
   H2O + NAD+ + 2-Hydroxy-5-carboxymethylmuconate-Semialdehyde -> 2 H+ + NADH + 5-Carboxymethyl-2-hydroxymuconate  (cytosol)

4. 5 carboxymethyl 2 hydroxymuconate delta isomerase (CMHMI), EC 5.3.3.10
   5-Carboxymethyl-2-hydroxymuconate -> 5-Carboxy-2-oxohept-3-enedioate  (cytosol)

5. 5 carboxy 2 oxohept 3 enedioate decarboxylation (OPTCCL)
   H+ + 5-Carboxy-2-oxohept-3-enedioate -> CO2 + 2-Hydroxyhepta-2-4-dienedioate  (cytosol)
   Genes: WP_029150937.1

6. 2hh24dd hydratase (2HH24DDH)
   H2O + 2-Hydroxyhepta-2-4-dienedioate -> 4-Hydroxy-2-ketopimelate  (cytosol)

7. 4h2kpi Lyase (4H2KPILY), EC 4.1.2.52
   4-Hydroxy-2-ketopimelate -> Pyruvate + Succinic semialdehyde  (cytosol)